Organism: Phoenix dactylifera

Inferred computationally, by protein orthology, from the curated rice pathway; names of forms and residue numbers follow that pathway's proteins.

Steps, following the curated links (steps without a link are placed after those that make their inputs):

1. O2+L-aspartate->H2O2+iminoaspartate
L-Asp [cytosol] + O2 [cytosol] → iminoaspartate [cytoplasm] + H2O2 [cytosol]
Catalysed by: PDK_30s940561g003 [cytosol], oxidoreductase activity, acting on the CH-NH2 group of donors, oxygen as acceptor (EC 1.4.3)
Where:
  L-Asp = L-aspartate(1-)
  iminoaspartate = iminoaspartic acid
Leads to: step 2

2. iminoaspartate+dihydroxy-acetone-phosphate->quinolinate+H2O+phosphate
iminoaspartate [cytoplasm] + DHAP [cytosol] → 2 H2O [cytosol] + Pi [cytosol] + QUIN [cytosol]
Catalysed by: PDK_30s1067911g001 [cytosol], quinolinate synthetase A activity
Where:
  DHAP = glycerone phosphate(2-)
  QUIN = quinolinate(2-)
Leads to: step 3

3. Nicotinate-nucleotide pyrophosphorylase (carboxylating)
PRPP + QUIN → CO2 + PPi + NAMN
Location: cytosol
Catalysed by: PDK_30s904561g007, nicotinate-nucleotide diphosphorylase (carboxylating) activity (EC 2.4.2.19)
Where:
  PRPP = 5-O-phosphonato-alpha-D-ribofuranosyl diphosphate(5-)
  NAMN = nicotinate D-ribonucleotide(2-)

4. NAD(+) synthetase (glutamine-hydrolysing)
ATP + H2O + L-Gln + NAAD → AMP + L-Glu + NAD+ + PPi
Location: cytosol
Catalysed by: PDK_30s786211g001, NAD+ synthase (glutamine-hydrolyzing) activity (EC 6.3.5.1)
Where:
  L-Gln = L-glutamine zwitterion
  NAAD = deamido-NAD(2-)
  L-Glu = L-glutamate(1-)

Members (4): PDK_30s1067911g001, PDK_30s786211g001, PDK_30s904561g007, PDK_30s940561g003

Name of the pathway: NAD biosynthesis I (from aspartate)
Plant Reactome R-PDA-1119384

Part of: Cofactor biosyntheses